One subsystem of 414765.3 (emmamglass/ProbioticsAndWomensHealth), a genome-scale metabolic model of Vibrio cidicii: 20 reactions and 18 genes.
The model file names no subsystems; reactions are grouped by the subsystem or pathway that their identifiers have in BiGG, VMH, KEGG or MetaCyc, so a group may be only a fragment of its pathway.
Identifiers like vvy:VV2440 are KEGG genes, often of other species, which seem to stand in for this genome's matching genes.

- 2-methyl-3-hydroxy-butyryl-CoA + NAD ⇌ 2-Methylacetoacetyl-CoA + NADH + H+ in the cytosol. (2S,3S)-3-hydroxy-2-methylbutanoyl-CoA:NAD+ oxidoreductase (EC 1.1.1.178, 1.1.1.35), encoded by vvy:VV2440 or vvu:VV1_0981.
- CoA + 2-Methylacetoacetyl-CoA ⇌ Acetyl-CoA + Propionyl-CoA in the cytosol. Acetyl-Coa C-Acyltransferase (EC 2.3.1.16, 2.3.1.9), encoded by vvy:VV0028 or vex:VEA_002856.
- NAD + CoA + (2S)-2-methyl-3-oxopropanoate ⇌ NADH + CO2 + Propionyl-CoA in the cytosol. Methylmalonate-Semialdehyde Dehydrogenase (Acylating) (EC 1.2.1.27), encoded by vfu:vfu_B01429.
- Methacrylyl-CoA + H2O ⇌ (S)-3-Hydroxyisobutyryl-CoA in the cytosol. (S)-3-Hydroxyisobutyryl-CoA hydro-lyase (EC 4.2.1.17), encoded by vvy:VV2440 or anx:ACH33_09500 or dex:HWD60_13890 or vvu:VV1_0981.
- (2R)-3-hydroxy-2-methylpropanoate + NAD ⇌ (2S)-2-methyl-3-oxopropanoate + NADH + H+ in the cytosol. 3-Hydroxy-2-methylpropanoate:NAD+ oxidoreductase (EC 1.1.1.31, 1.1.1.35), encoded by vvy:VV2440 or vvm:VVMO6_03403 or nen:NCHU2750_39990 or vvu:VV1_0981 or vvm:VVMO6_03954.
- 2-methyl-3-hydroxy-butyryl-CoA ⇌ Tiglyl-CoA + H2O in the cytosol. Unsaturated Acyl-Coa Hydratase (EC 4.2.1.17), encoded by vvy:VV2440 or anx:ACH33_09500 or dex:HWD60_13890 or vvu:VV1_0981.
- 3-Oxo-2-methylpropanoate + H2O + NAD ⇌ Methylmalonate + NADH + 2 H+ in the cytosol. (S)-Methylmalonate semialdehyde:NAD+ oxidoreductase (EC 1.2.1.3), encoded by rht:NT26_1664.
- 2-Oxoglutarate + L-Valine ⇌ L-Glutamate + 3-Methyl-2-oxobutanoate in the cytosol. Valine Transaminase (EC 2.6.1.42, 2.6.1.6), encoded by vvu:VV1_1030.
- L-Isoleucine + 2-Oxoglutarate ⇌ L-Glutamate + 3MOP in the cytosol. Isoleucine Transaminase (EC 2.6.1.42), encoded by vvu:VV1_1030.
- L-Leucine + 2-Oxoglutarate ⇌ 4MOP + L-Glutamate in the cytosol. BRANCHED-CHAINAMINOTRANSFERLEU-RXN (EC 2.6.1.42, 2.6.1.6, 2.6.1.67), encoded by vvu:VV1_1030.
- TPP + H+ + 4MOP ⇌ 3-Methyl-1-hydroxybutyl-TPP + CO2 in the cytosol. 3-methyl-2-oxobutanoate dehydrogenase, 4-Methyl-2-oxopentanoate transforming (EC 1.2.4.4), encoded by sta:STHERM_c19760 or nba:CUN60_05185.
- L-Leucine + H2O + NAD ⇌ 4MOP + NADH + NH3 + H+ in the cytosol. L-leucine:NAD+ oxidoreductase(deaminating) (EC 1.4.1.9), encoded by pact:CA264_17760.
- TPP + H+ + 3MOP ⇌ 2-Methyl-1-hydroxybutyl-TPP + CO2 in the cytosol. 3-methyl-2-oxobutanoate dehydrogenase, 3-Methyl-2-oxopentanoate transforming (EC 1.2.4.4), encoded by sta:STHERM_c19760 or nba:CUN60_05185.
- TPP + H+ + 3-Methyl-2-oxobutanoate ⇌ CO2 + 2-Methyl-1-hydroxypropyl-TPP in the cytosol. 3-methyl-2-oxobutanoate dehydrogenase (EC 1.2.4.4), encoded by sta:STHERM_c19760 or nba:CUN60_05185.
- 2-Methyl-1-hydroxypropyl-TPP + Lipoamide ⇌ TPP + S-(2-Methylpropionyl)-dihydrolipoamide in the cytosol. 3-methyl-2-oxobutanoate dehydrogenase, 2-Methyl-1-hydroxypropyl-ThPP transforming (EC 1.2.4.4), encoded by sta:STHERM_c19760 or nba:CUN60_05185.
- H2O + NAD + L-Valine ⇌ NADH + NH3 + H+ + 3-Methyl-2-oxobutanoate in the cytosol. L-Valine:NAD+ oxidoreductase(deaminating) (EC 1.4.1.-, 1.4.1.23, 1.4.1.9), encoded by pact:CA264_17760.
- Isovaleryl-CoA + FAD ⇌ FADH2 + Dimethylacryloyl-CoA in the cytosol. Isovaleryl-Coa Dehydrogenase (EC 1.3.8.4, 1.3.99.10, 1.3.99.3), encoded by vfu:vfu_B01426.
- Dimethylacryloyl-CoA + H2O ⇌ 3-Hydroxyisovaleryl-CoA in the cytosol. Enoyl-Coa Hydratase, 3-Hydroxyisovaleryl-Coa Forming (EC 4.2.1.17), encoded by vvy:VV2440 or anx:ACH33_09500 or dex:HWD60_13890 or vvu:VV1_0981.
- ATP + H2CO3 + Dimethylacryloyl-CoA → 3-Methylglutaconyl-CoA + ADP + Phosphate + H+ in the cytosol. Beta-Methylcrotonyl-Coa Carboxylase (EC 6.4.1.4), encoded by vfl:AL536_05235.
- HMG-CoA ⇌ H2O + 3-Methylglutaconyl-CoA in the cytosol. Methylglutaconyl-Coa Hydratase (EC 4.2.1.18), encoded by vfu:vfu_B01424.

Subsystem: Valine, leucine and isoleucine degradation